Tricarboxylic acid cycle in Luteipulveratus halotolerans

Class: Carbohydrate metabolism. Proteins placed by automatic annotation (unreviewed entries).

Sub-pathway: (S)-malate from fumarate
Step 1 of 1: fumarate hydratase (EC 4.2.1.2). Genes: aspA (VV01_13560, A0A0L6CJJ1)
  (S)-malate = fumarate + H2O [RHEA:12460]

Sub-pathway: isocitrate from oxaloacetate
Step 1 of 2: citrate synthase (unknown stereospecificity) (EC 2.3.3.16); citrate (Si)-synthase (EC 2.3.3.1). Genes: VV01_03970 (A0A0L6CF96), VV01_06730 (A0A0L6CGR1)
  oxaloacetate + acetyl-CoA + H2O = citrate + CoA + H(+) [RHEA:16845]
Step 2 of 2: aconitate hydratase (EC 4.2.1.3). Genes: acnA (VV01_07350, A0A0L6CHE8)
  citrate = D-threo-isocitrate [RHEA:10336]

Sub-pathway: succinyl-CoA from 2-oxoglutarate (dehydrogenase route)
Step 1 of 1: dihydrolipoyllysine-residue succinyltransferase (EC 2.3.1.61); oxoglutarate dehydrogenase (succinyl-transferring) (EC 1.2.4.2). Genes: kgd (VV01_04580, A0A0L6CGE7)
  N(6)-[(R)-dihydrolipoyl]-L-lysyl-[protein] + succinyl-CoA = N(6)-[(R)-S(8)-succinyldihydrolipoyl]-L-lysyl-[protein] + CoA [RHEA:15213]
  N(6)-[(R)-lipoyl]-L-lysyl-[protein] + 2-oxoglutarate + H(+) = N(6)-[(R)-S(8)-succinyldihydrolipoyl]-L-lysyl-[protein] + CO2 [RHEA:12188]

Sub-pathway: succinate from succinyl-CoA (ligase route)
Step 1 of 1: succinate--CoA ligase (ADP-forming) (EC 6.2.1.5); succinate--CoA ligase (GDP-forming) (EC 6.2.1.4). Genes: sucC (VV01_13080, A0A0L6CJG8), sucD (VV01_13075, A0A0L6CK30)
  succinate + ATP + CoA = succinyl-CoA + ADP + phosphate [RHEA:17661]
  GTP + succinate + CoA = succinyl-CoA + GDP + phosphate [RHEA:22120]

Not placed at a step:
Other members. Genes: VV01_06735 (A0A0L6CH44)
